Glycolysis in Vavraia culicis subsp. floridensis

Class: Carbohydrate degradation. Proteins placed by automatic annotation (unreviewed entries).

Sub-pathway: D-glyceraldehyde 3-phosphate and glycerone phosphate from D-glucose
Step 1 of 4: hexokinase (EC 2.7.1.1). Genes: VCUG_01072 (L2GUU1), VCUG_00438 (L2GY48)
  a D-hexose + ATP = a D-hexose 6-phosphate + ADP + H(+) [RHEA:22740]
  D-fructose + ATP = D-fructose 6-phosphate + ADP + H(+) [RHEA:16125]
Step 2 of 4: glucose-6-phosphate isomerase (EC 5.3.1.9). Genes: pgi (VCUG_00833, L2GW85)
  alpha-D-glucose 6-phosphate = beta-D-fructose 6-phosphate [RHEA:11816]
Step 3 of 4: 6-phosphofructokinase (EC 2.7.1.11). Genes: VCUG_02640 (L2GR93), VCUG_01906 (L2GTB5)
  beta-D-fructose 6-phosphate + ATP = beta-D-fructose 1,6-bisphosphate + ADP + H(+) [RHEA:16109]

Sub-pathway: D-glyceraldehyde 3-phosphate from glycerone phosphate
Step 1 of 1: triose-phosphate isomerase (EC 5.3.1.1). Genes: VCUG_02335 (L2GR79)
  D-glyceraldehyde 3-phosphate = dihydroxyacetone phosphate [RHEA:18585]

Sub-pathway: pyruvate from D-glyceraldehyde 3-phosphate
Step 1 of 5: glyceraldehyde-3-phosphate dehydrogenase (phosphorylating) (EC 1.2.1.12); glyceraldehyde-3-phosphate dehydrogenase (NAD(P)(+)) (phosphorylating) (EC 1.2.1.59). Genes: VCUG_01532 (L2GTL0)
  D-glyceraldehyde 3-phosphate + phosphate + NAD(+) = (2R)-3-phospho-glyceroyl phosphate + NADH + H(+) [RHEA:10300]
Step 5 of 5: pyruvate kinase (EC 2.7.1.40). Genes: VCUG_00480 (L2GXH1)
  pyruvate + ATP = phosphoenolpyruvate + ADP + H(+) [RHEA:18157]

Not placed at a step:
Other members. Genes: VCUG_02205 (L2GSH5), VCUG_01691 (L2GU26), VCUG_01467 (L2GUJ1), VCUG_00811 (L2GVR3)
